Pathway: Galactose metabolism - Cenarchaeum symbiosum
KEGG pathway csy00052
Organism: Cenarchaeum symbiosum (Prokaryotes > Archaea > Nitrososphaerota > Cenarchaeum)
Projected from a reference pathway through KEGG orthologs, so not all of it need apply to this organism.
Class: Metabolism > Carbohydrate metabolism

Galactose degradation, Leloir pathway, galactose => alpha-D-glucose-1P (module M00632, partly present)
Step 1: D-Galactose => alpha-D-Galactose. Reaction R10619. No gene is listed for this step.
Step 2: alpha-D-Galactose => alpha-D-Galactose 1-phosphate. Reaction R01092. No gene is listed for this step.
Step 3: alpha-D-Galactose 1-phosphate + UDP-glucose <=> UDP-alpha-D-galactose + D-Glucose 1-phosphate. UDP-glucose + alpha-D-Galactose 1-phosphate <=> D-Glucose 1-phosphate + UDP-alpha-D-galactose (R00955, EC 2.7.7.12). Catalysed by UDPglucose--hexose-1-phosphate uridylyltransferase: CENSYa_0432.
Step 4: UDP-alpha-D-galactose <=> UDP-glucose. UDP-glucose <=> UDP-alpha-D-galactose (R00291, EC 5.1.3.2). Catalysed by UDP-glucose 4-epimerase: CENSYa_1003.

Further reactions
- D-Glucose 1-phosphate <=> alpha-D-Glucose 6-phosphate (R00959, EC 5.4.2.2). Catalysed by phosphomannomutase / phosphoglucomutase: CENSYa_0292.
